Alginate biosynthesis in Streptomyces adustus

Class: Glycan biosynthesis. Proteins placed by automatic annotation (unreviewed entries).

Other members. Genes: FNH09_02850 (A0A5N8V546)
